Organism: Homo sapiens

Predicted complexes listed under this subunit:
1. HNRNPF, [this subunit] [hu.MAP3]
2. [this subunit], PLOD1, FASTK [hu.MAP]
3. HNRNPF, [this subunit], TARDBP [hu.MAP3]
4. [this subunit], PLOD1, FASTK, EPS8L2 [hu.MAP]
5. [this subunit], PLOD1, FASTK, FAM120A [hu.MAP]
6. [this subunit], PLOD1, FASTK, HNRNPA1L2 [hu.MAP]

Subunit: HNRNPH2